Reactions with no subsystem in Burkholderia sp. (strain 383) (part 8 of 11)
Subsystem of Path2Models BMID000000141402, a genome-scale metabolic model of Burkholderia sp. (strain 383). It holds 1063 reactions and 1379 genes.

536. MNXR22917_i, EC 1.8.1.4
   H(+) + NADH(2-) + a [2-oxoglutarate dehydrogenase E2 protein] N6-lipoyl-L-lysine ⇌ a [2-oxoglutarate dehydrogenase E2 protein] N6-dihydrolipoyl-L-lysine + NAD(+)  (intracellular)
   Genes: MetaCyc_GHLS_1218_MONOMER or MetaCyc_GHLS_1510_MONOMER or MetaCyc_GHLS_2316_MONOMER

537. MNXR61473_i, EC 1.8.1.4
   H(+) + NADH(2-) + a [lipoyl-carrier protein] N6-lipoyl-L-lysine ⇌ a [lipoyl-carrier protein] N6-dihydrolipoyl-L-lysine + NAD(+)  (intracellular)
   Genes: MetaCyc_GHLS_1218_MONOMER or MetaCyc_GHLS_1510_MONOMER or MetaCyc_GHLS_2316_MONOMER

538. MNXR23378_i, EC 1.8.1.4
   H(+) + NADH(2-) + a [glycine-cleavage complex H protein] N6-lipoyl-L-lysine ⇌ a [glycine-cleavage complex H protein] N6-dihydrolipoyl-L-lysine + NAD(+)  (intracellular)

539. MNXR20390_i, EC 2.1.2.10
   a [glycine-cleavage complex H protein] N6-aminomethyldihydrolipoyl-L-lysine + (6S)-5,6,7,8-tetrahydrofolate ⇌ a [glycine-cleavage complex H protein] N6-dihydrolipoyl-L-lysine + NH4(+) + (6R)-5,10-methylenetetrahydrofolate  (intracellular)
   Genes: MetaCyc_GHLS_2059_MONOMER or MetaCyc_GHLS_3906_MONOMER or MetaCyc_GHLS_148_MONOMER

540. R09093 (MNXR18591_i)
   (6R)-5,10-methylenetetrahydrofolate + H2O ⇌ formaldehyde + (6S)-5,6,7,8-tetrahydrofolate  (intracellular)
   KEGG R09093

541. MNXR22523_i, EC 1.4.9.1
   H2O + an oxidized amicyanin + methylammonium ⇌ NH4(+) + a reduced amicyanin + formaldehyde  (intracellular)
   Genes: MetaCyc_GHLS_4019_MONOMER or MetaCyc_GHLS_4022_MONOMER

542. MNXR61902_i, EC 3.5.1.44
   H2O + a [protein]-L-glutamine ⇌ NH4(+) + peptidyl-glutamate  (intracellular)
   Genes: MetaCyc_GHLS_186_MONOMER

543. MNXR24226_i
   H(+) + NH4(+) ⇌ NH4(+)  (intracellular)

544. N-carbamoyl-L-amino acid amidohydrolase (MNXR16285_i), EC 3.5.1.87
   CO(2) + NH4(+) + an L-amino acid ⇌ N-carbamoyl-L-amino acid + H2O  (intracellular)
   Genes: MetaCyc_GHLS_5367_MONOMER or MetaCyc_GHLS_6330_MONOMER or MetaCyc_GHLS_6433_MONOMER or MetaCyc_GHLS_1246_MONOMER or MetaCyc_GHLS_6738_MONOMER
   KEGG R05782

545. MNXR61871_i, EC 1.4.2.-
   H2O + an alkylamine + an oxidized cytochrome c550 ⇌ NH4(+) + aldehyde + a reduced cytochrome c550  (intracellular)
   Genes: MetaCyc_GHLS_4019_MONOMER or MetaCyc_GHLS_4022_MONOMER

546. RCH2NH2:oxygen oxidoreductase(deaminating)(flavin-containing) (MNXR56686_i), EC 1.4.3.10, 1.4.3.12, 1.4.3.21, 1.4.3.22, 1.4.3.4, 1.4.3.5, 1.4.3.8
   H2O + dioxygen + an alkylamine ⇌ H(+) + NH4(+) + hydrogen peroxide + aldehyde  (intracellular)
   Genes: MetaCyc_GHLS_3432_MONOMER
   KEGG R01853, R06133

547. MNXR24109_i, EC 3.5.4.-
   H2O + [tRNAArg2]-adenosine34 ⇌ NH4(+) + [tRNAArg2]-inosine34  (intracellular)
   Genes: MetaCyc_GHLS_2150_MONOMER

548. MNXR55115_i, EC 3.5.1.6
   H(+) + H(+) + 3-ureido-isobutyrate + H2O ⇌ CO(2) + NH4(+) + (R)-3-aminoisobutyric acid zwitterion  (intracellular)
   Genes: MetaCyc_GHLS_1621_MONOMER

549. MNXR62871_i, EC 4.1.1.-
   H(+) + 3-oxo monocarboxylic acid ⇌ CO(2) + methyl ketone  (intracellular)

550. MNXR63862_i, EC 4.1.1.41
   H(+) + (R)-methylmalonyl-CoA ⇌ CO(2) + propanoyl-CoA  (intracellular)
   Genes: MetaCyc_GHLS_882_MONOMER

551. MNXR62077_i, EC 6.2.1.17
   diphosphate(3-) + AMP + propanoyl-CoA ⇌ CoA + ATP + propionate  (intracellular)
   Genes: MetaCyc_GHLS_2398_MONOMER

552. MNXR63861_i, EC 2.8.3.-
   propionate + succinyl-CoA ⇌ succinate(2-) + propanoyl-CoA  (intracellular)
   Genes: MetaCyc_GHLS_5328_MONOMER

553. MNXR62031_i, EC 4.1.1.41
   H(+) + (S)-methylmalonyl-CoA ⇌ CO(2) + propanoyl-CoA  (intracellular)
   Genes: MetaCyc_GHLS_882_MONOMER

554. MNXR62625_i, EC 2.3.1.9
   CoA + β-ketovaleryl-CoA ⇌ acetyl-CoA(4-) + propanoyl-CoA  (intracellular)
   Genes: MetaCyc_GHLS_3676_MONOMER or MetaCyc_GHLS_4858_MONOMER or MetaCyc_GHLS_464_MONOMER or MetaCyc_GHLS_1954_MONOMER or MetaCyc_GHLS_2069_MONOMER or MetaCyc_GHLS_2934_MONOMER or MetaCyc_GHLS_2990_MONOMER or MetaCyc_GHLS_6736_MONOMER or MetaCyc_GHLS_6886_MONOMER or MetaCyc_GHLS_7202_MONOMER or MetaCyc_GHLS_7235_MONOMER or MetaCyc_GHLS_7269_MONOMER or MetaCyc_GHLS_7416_MONOMER

555. MNXR62028_i, EC 2.3.1.9
   CoA + 2-methylacetoacetyl-CoA(4-) ⇌ acetyl-CoA(4-) + propanoyl-CoA  (intracellular)
   Genes: MetaCyc_GHLS_3676_MONOMER or MetaCyc_GHLS_4858_MONOMER or MetaCyc_GHLS_464_MONOMER or MetaCyc_GHLS_1954_MONOMER or MetaCyc_GHLS_2069_MONOMER or MetaCyc_GHLS_2934_MONOMER or MetaCyc_GHLS_2990_MONOMER or MetaCyc_GHLS_6736_MONOMER or MetaCyc_GHLS_6886_MONOMER or MetaCyc_GHLS_7202_MONOMER or MetaCyc_GHLS_7235_MONOMER or MetaCyc_GHLS_7269_MONOMER or MetaCyc_GHLS_7416_MONOMER

556. MNXR61478_i, EC 2.3.3.5
   H2O + oxaloacetate + propanoyl-CoA ⇌ H(+) + CoA + (2S,3S)-2-methylcitrate(3-)  (intracellular)
   Genes: MetaCyc_GHLS_3555_MONOMER

557. MNXR33677_i, EC 4.2.1.79
   (Z)-but-2-ene-1,2,3-tricarboxylate + H2O ⇌ (2S,3S)-2-methylcitrate(3-)  (intracellular)
   Genes: MetaCyc_GHLS_5576_MONOMER

558. MNXR63113_i, EC 2.3.1.16
   CoA + 3-oxodecanoyl-CoA ⇌ acetyl-CoA(4-) + octanoyl-CoA(4-)  (intracellular)

559. MNXR21332_i, EC 2.3.1.16
   CoA + 4-hydroxybenzoyl-acetyl-CoA ⇌ acetyl-CoA(4-) + 4-hydroxybenzoyl-CoA(4-)  (intracellular)
   Genes: MetaCyc_GHLS_4864_MONOMER or MetaCyc_GHLS_6519_MONOMER or MetaCyc_GHLS_1943_MONOMER or MetaCyc_GHLS_6958_MONOMER or MetaCyc_GHLS_7643_MONOMER or MetaCyc_GHLS_6830_MONOMER

560. MNXR61851_i, EC 2.3.1.9
   CoA + acetoacetyl-CoA ⇌ 2 acetyl-CoA(4-)  (intracellular)
   Genes: MetaCyc_GHLS_6830_MONOMER or MetaCyc_GHLS_3676_MONOMER or MetaCyc_GHLS_4858_MONOMER or MetaCyc_GHLS_464_MONOMER or MetaCyc_GHLS_1954_MONOMER or MetaCyc_GHLS_2069_MONOMER or MetaCyc_GHLS_2934_MONOMER or MetaCyc_GHLS_2990_MONOMER or MetaCyc_GHLS_6736_MONOMER or MetaCyc_GHLS_6886_MONOMER or MetaCyc_GHLS_7202_MONOMER or MetaCyc_GHLS_7235_MONOMER or MetaCyc_GHLS_7269_MONOMER or MetaCyc_GHLS_7416_MONOMER

561. MNXR21359_i
   acetyl-CoA(4-) + benzaldehyde ⇌ 3-hydroxy-3-phenylpropionyl-CoA  (intracellular)

562. MNXR22491_i
   H2O + (E)-cinnamoyl-CoA(4-) ⇌ 3-hydroxy-3-phenylpropionyl-CoA  (intracellular)

563. MNXR61853_i, EC 2.3.1.169
   CoA + a [methyl-Co(III) corrinoid Fe-S protein] + carbon monoxide ⇌ acetyl-CoA(4-) + a [Co(I) corrinoid Fe-S protein]  (intracellular)

564. MNXR20546_i, EC 2.1.1.258
   5-methyltetrahydrofolate(2-) + a [Co(I) corrinoid Fe-S protein] ⇌ (6S)-5,6,7,8-tetrahydrofolate + a [methyl-Co(III) corrinoid Fe-S protein]  (intracellular)

565. MNXR62026_i, EC 2.1.2.9
   (6S)-5,6,7,8-tetrahydrofolate + N-formylmethionyl-tRNA(fMet) ⇌ 10-formyltetrahydrofolate(2-) + L-methionyl-tRNA(fMet)  (intracellular)
   Genes: MetaCyc_GHLS_3367_MONOMER

566. RXN-13909
   q-10-formyldihydrofolate: C20H19N7O7 + NADH(2-) + H(+) ⇌ 10-formyltetrahydrofolate(2-) + NAD(+)  (intracellular)
   Genes: MetaCyc_GHLS_5859_MONOMER or MetaCyc_GHLS_665_MONOMER or MetaCyc_GHLS_6962_MONOMER

567. RXN-13907
   L-phenylalanine + 10-formyltetrahydrofolate(2-) + dioxygen ⇌ L-tyrosine zwitterion + 10-formyltetrahydrofolate-4a-carbinolamine: C20H21N7O8  (intracellular)
   Genes: MetaCyc_GHLS_82_MONOMER

568. MNXR26404_i, EC 1.14.18.1
   dioxygen + L-tyrosine zwitterion ⇌ L-dopaquinone zwitterion + H2O  (intracellular)
   Genes: MetaCyc_GHLS_7070_MONOMER

569. L-phenylalanine,tetrahydrobiopterin:oxygen oxidoreductase(4-hydroxylating) (MNXR4244_i), EC 1.14.16.1
   5,6,7,8-tetrahydrobiopterin + dioxygen + L-phenylalanine ⇌ 4a-hydroxytetrahydrobiopterin + L-tyrosine zwitterion  (intracellular)
   Genes: MetaCyc_GHLS_82_MONOMER
   KEGG R07211

570. RXN-13908
   10-formyltetrahydrofolate-4a-carbinolamine: C20H21N7O8 ⇌ q-10-formyldihydrofolate: C20H19N7O7 + H2O  (intracellular)
   Genes: MetaCyc_GHLS_81_MONOMER

571. MNXR61938_i, EC 6.5.1.2
   DNA + NAD(+) + (deoxynucleotides)(m) ⇌ AMP + beta-nicotinamide D-ribonucleotide + (deoxynucleotides)(m)  (intracellular)
   Genes: MetaCyc_GHLS_2201_MONOMER

572. 4-(phosphonooxy)threonine:NAD oxidoreductase (MNXR16307_i), EC 1.1.1.262
   NADH(2-) + 3-ammonio-2-oxopropyl phosphate(1-) + CO(2) ⇌ 4-(phosphonooxy)-L-threonine + NAD(+)  (intracellular)
   Genes: MetaCyc_GHLS_6476_MONOMER or MetaCyc_GHLS_2924_MONOMER
   KEGG R05837

573. MNXR37199_i, EC 1.1.1.18
   H(+) + NADH(2-) + 2D-2,3,5/4,6-pentahydroxycyclohexanone ⇌ myo-inositol + NAD(+)  (intracellular)
   Genes: MetaCyc_GHLS_150_MONOMER or MetaCyc_GHLS_1429_MONOMER or MetaCyc_GHLS_1555_MONOMER or MetaCyc_GHLS_2902_MONOMER

574. MNXR63326_i
   H2O + 1D-myo-inositol (2) monophosphate ⇌ myo-inositol + phosphate  (intracellular)

575. MNXR37344_i, EC 3.1.3.25
   H2O + myo-inositol monophosphate ⇌ myo-inositol + phosphate  (intracellular)
   Genes: MetaCyc_GHLS_2266_MONOMER

576. MNXR58022_i, EC 3.1.3.25
   H2O + 1D-myo-inositol 6-phosphate(2-) ⇌ myo-inositol + phosphate  (intracellular)

577. MNXR62244_i, EC 3.1.3.25
   myo-inositol + phosphate ⇌ 1D-myo-inositol (5)-monophosphate + H2O  (intracellular)

578. MNXR26379_i, EC 1.17.1.4
   2 H(+) + NADH(2-) + urate ⇌ 9H-xanthine + H2O + NAD(+)  (intracellular)
   Genes: MetaCyc_GHLS_4960_MONOMER or MetaCyc_GHLS_767_MONOMER

579. MNXR61443_i, EC 1.1.1.178
   H(+) + NADH(2-) + 2-methylacetoacetyl-CoA(4-) ⇌ 2-methyl-3-hydroxybutyryl-CoA + NAD(+)  (intracellular)
   Genes: MetaCyc_GHLS_7201_MONOMER

580. MNXR64201_i, EC 4.2.1.17
   H2O + 2-methylbut-2-enoyl-CoA ⇌ 2-methyl-3-hydroxybutyryl-CoA  (intracellular)
   Genes: MetaCyc_GHLS_3463_MONOMER or MetaCyc_GHLS_3562_MONOMER or MetaCyc_GHLS_3564_MONOMER or MetaCyc_GHLS_3843_MONOMER or MetaCyc_GHLS_4137_MONOMER or MetaCyc_GHLS_4138_MONOMER or MetaCyc_GHLS_4738_MONOMER or MetaCyc_GHLS_4853_MONOMER or MetaCyc_GHLS_4855_MONOMER or MetaCyc_GHLS_5385_MONOMER or MetaCyc_GHLS_5993_MONOMER or MetaCyc_GHLS_463_MONOMER or MetaCyc_GHLS_466_MONOMER or MetaCyc_GHLS_1565_MONOMER or MetaCyc_GHLS_2438_MONOMER or MetaCyc_GHLS_2933_MONOMER or MetaCyc_GHLS_3143_MONOMER or MetaCyc_GHLS_6822_MONOMER or MetaCyc_GHLS_6825_MONOMER or MetaCyc_GHLS_7200_MONOMER or MetaCyc_GHLS_7212_MONOMER or MetaCyc_GHLS_7364_MONOMER

581. (S)-3-methyl-2-oxopentanoate:NAD+ 2-oxidoreductase (CoA-methylbutanoylating) (MNXR32040_i), EC 1.2.1.-, 1.2.1.25
   CoA + (S)-3-methyl-2-oxovalerate + NAD(+) ⇌ NADH(2-) + CO(2) + 2-methylbutanoyl-CoA  (intracellular)
   Genes: MetaCyc_GHLS_1510_MONOMER
   KEGG R03171

582. MNXR64009_i, EC 2.3.1.41
   a cis-delta17-C36:1-[acp] + a malonyl-[acp] ⇌ a cis-delta19-3-oxo-C38:1-[acp] + CO(2) + holo-[acyl-carrier protein]  (intracellular)
   Genes: MetaCyc_GHLS_5337_MONOMER or MetaCyc_GHLS_1084_MONOMER or MetaCyc_GHLS_1088_MONOMER or MetaCyc_GHLS_1854_MONOMER or MetaCyc_GHLS_2984_MONOMER or MetaCyc_GHLS_6781_MONOMER

583. MNXR64020_i, EC 2.3.1.41
   a cis-delta11-3-oxo-C30:1-[acp] + CO(2) + holo-[acyl-carrier protein] ⇌ a cis-delta9-C28:1-[acp] + a malonyl-[acp]  (intracellular)
   Genes: MetaCyc_GHLS_5337_MONOMER or MetaCyc_GHLS_1084_MONOMER or MetaCyc_GHLS_1088_MONOMER or MetaCyc_GHLS_1854_MONOMER or MetaCyc_GHLS_2984_MONOMER or MetaCyc_GHLS_6781_MONOMER

584. MNXR64045_i, EC 2.3.1.41
   a cis-delta5-C24:1-[acp] + a malonyl-[acp] ⇌ a cis-delta7-3-oxo-C26:1-[acp] + CO(2) + holo-[acyl-carrier protein]  (intracellular)
   Genes: MetaCyc_GHLS_5337_MONOMER or MetaCyc_GHLS_1084_MONOMER or MetaCyc_GHLS_1088_MONOMER or MetaCyc_GHLS_1854_MONOMER or MetaCyc_GHLS_2984_MONOMER or MetaCyc_GHLS_6781_MONOMER

585. MNXR37885_i, EC 2.3.1.41
   CO(2) + a 3-oxo-palmitoyl-[acp] + holo-[acyl-carrier protein] ⇌ a myristoyl-[acp] + a malonyl-[acp]  (intracellular)

586. MNXR37325_i, EC 3.1.2.14
   H2O + a myristoyl-[acp] ⇌ myristate + holo-[acyl-carrier protein]  (intracellular)
   Genes: MetaCyc_GHLS_4087_MONOMER

587. MNXR64034_i, EC 2.3.1.41
   a cis-delta11-C30:1-[acp] + a malonyl-[acp] ⇌ a cis-delta13-3-oxo-C32:1-[acp] + CO(2) + holo-[acyl-carrier protein]  (intracellular)
   Genes: MetaCyc_GHLS_5337_MONOMER or MetaCyc_GHLS_1084_MONOMER or MetaCyc_GHLS_1088_MONOMER or MetaCyc_GHLS_1854_MONOMER or MetaCyc_GHLS_2984_MONOMER or MetaCyc_GHLS_6781_MONOMER

588. MNXR64047_i, EC 2.3.1.41
   a cis-delta13-C32:1-[acp] + a malonyl-[acp] ⇌ a cis-delta15-3-oxo-C34:1-[acp] + CO(2) + holo-[acyl-carrier protein]  (intracellular)
   Genes: MetaCyc_GHLS_5337_MONOMER or MetaCyc_GHLS_1084_MONOMER or MetaCyc_GHLS_1088_MONOMER or MetaCyc_GHLS_1854_MONOMER or MetaCyc_GHLS_2984_MONOMER or MetaCyc_GHLS_6781_MONOMER

589. MNXR64038_i, EC 2.3.1.41
   a cis-docos-3-enoyl-[acp] + a malonyl-[acp] ⇌ a cis-delta5-3-oxo-C24:1-[acp] + CO(2) + holo-[acyl-carrier protein]  (intracellular)
   Genes: MetaCyc_GHLS_5337_MONOMER or MetaCyc_GHLS_1084_MONOMER or MetaCyc_GHLS_1088_MONOMER or MetaCyc_GHLS_1854_MONOMER or MetaCyc_GHLS_2984_MONOMER or MetaCyc_GHLS_6781_MONOMER

590. MNXR61508_i, EC 2.3.1.41
   CO(2) + a 3-oxoacyl-[acp] + holo-[acyl-carrier protein] ⇌ a malonyl-[acp] + acyl-[acyl-carrier protein]  (intracellular)
   Genes: MetaCyc_GHLS_6780_MONOMER or MetaCyc_GHLS_5337_MONOMER or MetaCyc_GHLS_1084_MONOMER or MetaCyc_GHLS_1088_MONOMER or MetaCyc_GHLS_1854_MONOMER or MetaCyc_GHLS_2984_MONOMER or MetaCyc_GHLS_6781_MONOMER

591. MNXR37790_i
   a 3-oxo-petroslinoyl-[acp] + CO(2) + holo-[acyl-carrier protein] ⇌ a Δ4-hexadecenoyl-[acp] + a malonyl-[acp]  (intracellular)

592. MNXR36778_i, EC 2.3.1.179
   a 3-oxo-cis-vaccenoyl-[acp] + CO(2) + holo-[acyl-carrier protein] ⇌ a palmitoleoyl-[acp] + a malonyl-[acp]  (intracellular)

593. MNXR37224_i, EC 2.3.1.-
   (KDO)2-(palmitoleoyl)-lipid IVA + holo-[acyl-carrier protein] ⇌ a palmitoleoyl-[acp] + (KDO)2-lipid IVA  (intracellular)

594. MNXR24189_i
   H(+) + heptosyl-Kdo2-lipid IVA + ADP ⇌ (KDO)2-lipid IVA + ADP-L-glycero-beta-D-manno-heptose  (intracellular)
   Genes: MetaCyc_GHLS_841_MONOMER or MetaCyc_GHLS_935_MONOMER

595. MNXR37953_i, EC 2.4.-.-
   2 H(+) + ADP-L-glycero-beta-D-manno-heptose + Kdo2-lipid A(6-) ⇌ ADP + heptosyl-Kdo2-lipid A  (intracellular)
   Genes: MetaCyc_GHLS_841_MONOMER or MetaCyc_GHLS_935_MONOMER

596. MNXR37951_i, EC 2.-.-.-
   H(+) + ADP + (heptosyl)2-Kdo2-lipid A ⇌ ADP-L-glycero-beta-D-manno-heptose + heptosyl-Kdo2-lipid A  (intracellular)
   Genes: MetaCyc_GHLS_2851_MONOMER

597. MNXR37961_i, EC 2.4.-.-
   H(+) + ADP + lipid A-core ⇌ ADP-L-glycero-beta-D-manno-heptose + galactosyl-(glucosyl)3-(heptosyl)3-Kdo2-lipid A-bisphosphate  (intracellular)

598. MNXR63881_i, EC 2.4.1.58
   H(+) + UDP + galactosyl-(glucosyl)3-(heptosyl)3-Kdo2-lipid A-bisphosphate ⇌ UDP-D-glucose(2-) + galactosyl-(glucosyl)2-(heptosyl)3-Kdo2-lipid A-bisphosphate  (intracellular)

599. MNXR63880_i, EC 2.4.1.73
   H(+) + UDP + galactosyl-(glucosyl)2-(heptosyl)3-Kdo2-lipid A-bisphosphate ⇌ UDP-D-glucose(2-) + galactosyl-glucosyl-(heptosyl)3-Kdo2-lipid A-bisphosphate  (intracellular)

600. MNXR63879_i, EC 2.4.1.44
   H(+) + UDP + galactosyl-glucosyl-(heptosyl)3-Kdo2-lipid A-bisphosphate ⇌ UDP-alpha-D-galactose + glucosyl-(heptosyl)3-Kdo2-lipid A-bisphosphate  (intracellular)

601. MNXR37957_i, EC 2.7.1.-
   H(+) + ADP + glucosyl-(heptosyl)3-Kdo2-lipid A-bisphosphate ⇌ ATP + glucosyl-(heptosyl)3-Kdo2-lipid A-phosphate  (intracellular)

602. MNXR37956_i, EC 2.4.-.-
   H(+) + ADP + glucosyl-(heptosyl)3-Kdo2-lipid A-phosphate ⇌ ADP-L-glycero-beta-D-manno-heptose + glucosyl-(heptosyl)2-Kdo2-lipid A-phosphate  (intracellular)

603. MNXR37955_i, EC 2.7.1.-
   H(+) + ADP + glucosyl-(heptosyl)2-Kdo2-lipid A-phosphate ⇌ ATP + glucosyl-(heptosyl)2-Kdo2-lipid A  (intracellular)

604. MNXR63878_i, EC 2.4.1.-
   H(+) + UDP + glucosyl-(heptosyl)2-Kdo2-lipid A ⇌ UDP-D-glucose(2-) + (heptosyl)2-Kdo2-lipid A  (intracellular)

605. MNXR61899_i, EC 2.4.1.12
   cellulose + UDP ⇌ cellulose + UDP-D-glucose(2-)  (intracellular)
   Genes: MetaCyc_GHLS_1382_MONOMER or MetaCyc_GHLS_4284_MONOMER or MetaCyc_GHLS_1387_MONOMER

606. MNXR49662_i, EC 3.2.1.4
   cellodextrin ⇌ cellulose + H2O  (intracellular)
   Genes: MetaCyc_GHLS_1383_MONOMER

607. MNXR63387_i, EC 2.4.1.80
   H(+) + UDP + D-glucosyl-N-acylsphingosine ⇌ UDP-D-glucose(2-) + a plant ceramide (I)  (intracellular)
   Genes: MetaCyc_GHLS_3889_MONOMER or MetaCyc_GHLS_1137_MONOMER

608. MNXR61900_i, EC 2.4.1.80
   H(+) + UDP + D-glucosyl-N-acylsphingosine ⇌ N-acylsphingosine + UDP-D-glucose(2-)  (intracellular)
   Genes: MetaCyc_GHLS_3889_MONOMER or MetaCyc_GHLS_1137_MONOMER

609. MNXR61617_i, EC 2.7.8.6
   UMP(2-) + α-D-galactosyl-diphosphoundecaprenol ⇌ ditrans,octacis-undecaprenyl phosphate + UDP-alpha-D-galactose  (intracellular)
   Genes: MetaCyc_GHLS_5220_MONOMER or MetaCyc_GHLS_5696_MONOMER or MetaCyc_GHLS_6284_MONOMER or MetaCyc_GHLS_7485_MONOMER

610. MNXR62388_i, EC 2.3.1.180
   a 3-oxo-glutaryl-[acp] methyl ester + CoA + CO(2) ⇌ a malonyl-[acp] + malonyl-CoA methyl ester  (intracellular)

611. MNXR37931_i
   a cis-Δ3-decenoyl-[acp] + a malonyl-[acp] ⇌ a 3-oxo-cis-Δ5-dodecenoyl-[acp] + CO(2) + holo-[acyl-carrier protein]  (intracellular)

612. MNXR62745_i, EC 3.1.2.14
   H2O + a docosapentaenoyl [acp] ⇌ all-cis-7,10,13,16,19-docosapentaenoate + holo-[acyl-carrier protein]  (intracellular)
   Genes: MetaCyc_GHLS_4087_MONOMER

613. MNXR36854_i, EC 3.1.2.14
   H2O + an oleoyl-[acp] ⇌ oleate + holo-[acyl-carrier protein]  (intracellular)
   Genes: MetaCyc_GHLS_4087_MONOMER

614. MNXR37887_i, EC 3.1.2.14
   H2O + a palmitoyl-[acp] ⇌ H(+) + palmitate + holo-[acyl-carrier protein]  (intracellular)
   Genes: MetaCyc_GHLS_4087_MONOMER

615. MNXR63775_i, EC 3.1.2.14
   H2O + a stearoyl-[acp] ⇌ H(+) + stearate + holo-[acyl-carrier protein]  (intracellular)
   Genes: MetaCyc_GHLS_4087_MONOMER

616. MNXR37889_i, EC 3.1.2.14
   petroselinate + holo-[acyl-carrier protein] ⇌ a petroselinoyl-[acp] + H2O  (intracellular)

617. MNXR62724_i, EC 3.1.2.14
   H2O + a dihomo γ linolenoyl [acp] ⇌ H(+) + all-cis-icosa-8,11,14-trienoate + holo-[acyl-carrier protein]  (intracellular)
   Genes: MetaCyc_GHLS_4087_MONOMER

618. MNXR63989_i, EC 2.3.1.181
   an octanoyl-[acp] + lipoylprotein ⇌ a [lipoyl-carrier protein] N6-octanoyl-L-lysine + holo-[acyl-carrier protein]  (intracellular)
   Genes: MetaCyc_GHLS_3120_MONOMER

619. MNXR63990_i, EC 2.8.1.8
   2 5'-deoxyadenosine + 2 L-methionine zwitterion + a [lipoyl-carrier protein] N6-lipoyl-L-lysine ⇌ 2 S-adenosyl-L-methionine + a [lipoyl-carrier protein] N6-octanoyl-L-lysine + 2 hydrogen sulfide  (intracellular)
   Genes: MetaCyc_GHLS_2001_MONOMER or MetaCyc_GHLS_3119_MONOMER

620. MNXR63877_i
   ATP + octanoate + lipoylprotein ⇌ diphosphate(3-) + AMP + a [lipoyl-carrier protein] N6-octanoyl-L-lysine  (intracellular)

621. diphosphate phosphohydrolase (MNXR4373_i), EC 3.6.1.1
   H(+) + 2 phosphate ⇌ diphosphate(3-) + H2O  (intracellular)
   Genes: MetaCyc_GHLS_2630_MONOMER
   KEGG R00004

622. MNXR64146_i, EC 6.2.1.-
   diphosphate(3-) + AMP + a (R)-2-hydroxy straight chain 2,3,4-saturated fatty acyl CoA ⇌ CoA + ATP + a (R)-2-hydroxy straight chain 2,3,4-saturated fatty acid  (intracellular)

623. MNXR23630_i, EC 2.7.7.66
   diphosphate(3-) + a malonate decarboxylase holo-[acyl-carrier-protein] ⇌ a malonate decarboxylase apo-[acyl-carrier protein] + 2'-(5''-triphosphoribosyl)-3'-dephospho-CoA  (intracellular)
   Genes: MetaCyc_GHLS_1271_MONOMER

624. ATP:3'-dephospho-CoA 5-triphosphoribosyltransferase (MNXR55961_i), EC 2.7.8.25
   adenine + 2'-(5''-triphosphoribosyl)-3'-dephospho-CoA ⇌ ATP + 3'-dephospho-CoA(2-)  (intracellular)
   Genes: MetaCyc_GHLS_1272_MONOMER
   KEGG R09675

625. MNXR61616_i, EC 2.7.7.61
   2 H(+) + a citrate lyase apo-[acyl-carrier protein] + 2'-(5''-triphosphoribosyl)-3'-dephospho-CoA ⇌ diphosphate(3-) + a citrate lyase holo-[acyl-carrier protein]  (intracellular)

626. RXN66-483
   a 2-methyl branched 2,3,4-saturated fatty acid: + CoA + ATP ⇌ a 2-methyl branched 2,3,4-saturated fatty acyl-CoA: + diphosphate(3-) + AMP  (intracellular)
   Genes: MetaCyc_GHLS_3465_MONOMER or MetaCyc_GHLS_1533_MONOMER or MetaCyc_GHLS_6885_MONOMER or MetaCyc_GHLS_6897_MONOMER

627. MNXR2015_i, EC 6.2.1.3
   diphosphate(3-) + AMP + linoleoyl-CoA(4-) ⇌ CoA + linoleate + ATP  (intracellular)
   Genes: MetaCyc_GHLS_3465_MONOMER or MetaCyc_GHLS_1533_MONOMER or MetaCyc_GHLS_6885_MONOMER or MetaCyc_GHLS_6897_MONOMER

628. MNXR22988_i, EC 6.2.1.3
   diphosphate(3-) + AMP + acyl-CoA ⇌ CoA + ATP + oleate  (intracellular)
   Genes: MetaCyc_GHLS_3465_MONOMER or MetaCyc_GHLS_1533_MONOMER or MetaCyc_GHLS_6885_MONOMER or MetaCyc_GHLS_6897_MONOMER

629. MNXR22237_i, EC 3.1.1.1
   H2O + an all-trans-retinyl ester ⇌ oleate + all-trans-retinol  (intracellular)
   Genes: MetaCyc_GHLS_5401_MONOMER or MetaCyc_GHLS_4373_MONOMER or MetaCyc_GHLS_6498_MONOMER or MetaCyc_GHLS_2062_MONOMER or MetaCyc_GHLS_2821_MONOMER or MetaCyc_GHLS_6859_MONOMER or MetaCyc_GHLS_7740_MONOMER

630. MNXR2010_i, EC 6.2.1.3
   diphosphate(3-) + AMP + oleoyl-CoA(4-) ⇌ CoA + ATP + oleate  (intracellular)
   Genes: MetaCyc_GHLS_3465_MONOMER or MetaCyc_GHLS_1533_MONOMER or MetaCyc_GHLS_6885_MONOMER or MetaCyc_GHLS_6897_MONOMER

631. MNXR62631_i, EC 3.1.1.3
   H2O + a dietary all-trans-retinyl ester ⇌ oleate + all-trans-retinol  (intracellular)
   Genes: MetaCyc_GHLS_3498_MONOMER or MetaCyc_GHLS_3558_MONOMER or MetaCyc_GHLS_3707_MONOMER or MetaCyc_GHLS_4632_MONOMER or MetaCyc_GHLS_5592_MONOMER or MetaCyc_GHLS_6511_MONOMER or MetaCyc_GHLS_6542_MONOMER or MetaCyc_GHLS_6861_MONOMER

632. MNXR22341_i, EC 6.2.1.3
   diphosphate(3-) + AMP + 3-[(3aS,4S,7aS)-7a-methyl-1,5-dioxo-octahydro-1H-inden-4-yl]propanoyl-CoA ⇌ CoA + ATP + 9,17-dioxo-1,2,3,4,10,19-hexanorandrostan-5-oate  (intracellular)
   Genes: MetaCyc_GHLS_3465_MONOMER or MetaCyc_GHLS_1533_MONOMER or MetaCyc_GHLS_6885_MONOMER or MetaCyc_GHLS_6897_MONOMER

633. MNXR20176_i, EC 6.3.4.15
   a biotinylated [BCCP monomer] + diphosphate(3-) + AMP ⇌ a [biotin-carboxyl-carrier protein monomer] + ATP + biotin  (intracellular)
   Genes: MetaCyc_GHLS_3136_MONOMER

634. MNXR55347_i, EC 6.2.1.3
   diphosphate(3-) + AMP + α-linolenoyl-CoA ⇌ CoA + ATP + alpha-linolenate  (intracellular)
   Genes: MetaCyc_GHLS_3465_MONOMER or MetaCyc_GHLS_1533_MONOMER or MetaCyc_GHLS_6885_MONOMER or MetaCyc_GHLS_6897_MONOMER

635. MNXR62670_i, EC 6.2.1.3
   2 H(+) + 3-oxocholest-4-en-26-oate + CoA + ATP ⇌ diphosphate(3-) + AMP + 3-oxocholest-4-en-26-oyl-CoA  (intracellular)
   Genes: MetaCyc_GHLS_3465_MONOMER or MetaCyc_GHLS_1533_MONOMER or MetaCyc_GHLS_6885_MONOMER or MetaCyc_GHLS_6897_MONOMER

636. MNXR62726_i, EC 6.2.1.3
   diphosphate(3-) + AMP + eicosapentaenoyl-CoA ⇌ CoA + all-cis-5,8,11,14,17-icosapentaenoate + ATP  (intracellular)
   Genes: MetaCyc_GHLS_3465_MONOMER or MetaCyc_GHLS_1533_MONOMER or MetaCyc_GHLS_6885_MONOMER or MetaCyc_GHLS_6897_MONOMER

637. MNXR1994_i, EC 6.2.1.3
   caprate + CoA + ATP ⇌ diphosphate(3-) + AMP + decanoyl-CoA  (intracellular)

638. MNXR2041_i, EC 6.2.1.2, 6.2.1.3
   diphosphate(3-) + AMP + octanoyl-CoA(4-) ⇌ CoA + ATP + octanoate  (intracellular)
   Genes: MetaCyc_GHLS_6823_MONOMER

639. MNXR20704_i, EC 1.2.1.3
   H2O + octanal + NAD(+) ⇌ 2 H(+) + NADH(2-) + octanoate  (intracellular)
   Genes: MetaCyc_GHLS_3798_MONOMER or MetaCyc_GHLS_5407_MONOMER or MetaCyc_GHLS_5731_MONOMER or MetaCyc_GHLS_6114_MONOMER or MetaCyc_GHLS_137_MONOMER or MetaCyc_GHLS_465_MONOMER or MetaCyc_GHLS_2631_MONOMER or MetaCyc_GHLS_3383_MONOMER or MetaCyc_GHLS_6833_MONOMER or MetaCyc_GHLS_7426_MONOMER

640. MNXR22348_i
   NADH(2-) + H2O ⇌ (6S)-6beta-hydroxy-1,4,5,6-tetrahydronicotinamide adenine dinucleotide  (intracellular)

641. MNXR22349_i
   NADH(2-) + H2O ⇌ (6R)-6beta-hydroxy-1,4,5,6-tetrahydronicotinamide adenine dinucleotide  (intracellular)

642. MNXR23954_i, EC 1.3.1.9
   H(+) + NADH(2-) + a trans hexadecenoyl-[acp] ⇌ a palmitoyl-[acp] + NAD(+)  (intracellular)
   Genes: MetaCyc_GHLS_6057_MONOMER

643. MNXR23950_i, EC 1.3.1.9
   H(+) + NADH(2-) + a trans oct-2-enoyl-[acp] ⇌ an octanoyl-[acp] + NAD(+)  (intracellular)
   Genes: MetaCyc_GHLS_6057_MONOMER

644. MNXR20330_i, EC 1.3.1.9
   H(+) + NADH(2-) + a trans-2-enoyl-[acyl-carrier protein] ⇌ a 2,3,4-saturated fatty acyl-[acp] + NAD(+)  (intracellular)
   Genes: MetaCyc_GHLS_6057_MONOMER

645. MNXR23953_i, EC 1.3.1.9
   H(+) + NADH(2-) + a trans tetradec-2-enoyl-[acp] ⇌ a myristoyl-[acp] + NAD(+)  (intracellular)

646. MNXR37202_i, EC 2.3.1.-
   (KDO)2-(palmitoleoyl-myristoyl)-lipid A + holo-[acyl-carrier protein] ⇌ a myristoyl-[acp] + (KDO)2-(palmitoleoyl)-lipid IVA  (intracellular)

647. MNXR37201_i, EC 2.3.1.-
   holo-[acyl-carrier protein] + Kdo2-lipid A(6-) ⇌ (KDO)2-(lauroyl)-lipid IVA + a myristoyl-[acp]  (intracellular)

648. MNXR23934_i, EC 1.3.1.9
   H(+) + NADH(2-) + a trans-octadec-2-enoyl-[acp] ⇌ a stearoyl-[acp] + NAD(+)  (intracellular)

649. MNXR23949_i, EC 1.3.1.9
   H(+) + NADH(2-) + a trans hex-2-enoyl-[acp] ⇌ a hexanoyl-[acp] + NAD(+)  (intracellular)

650. MNXR6821_i, EC 1.1.1.11
   H(+) + NADH(2-) + D-xylulose ⇌ D-arabinitol + NAD(+)  (intracellular)
   Genes: MetaCyc_GHLS_2803_MONOMER

651. acyl-[acyl-carrier-protein]:NAD+ oxidoreductase (MNXR56671_i), EC 1.3.1.9
   H(+) + NADH(2-) + a trans-2-enoyl-[acyl-carrier protein] ⇌ NAD(+) + acyl-[acyl-carrier protein]  (intracellular)
   Genes: MetaCyc_GHLS_6057_MONOMER
   KEGG R01403

652. MNXR23091_i, EC 1.2.1.-
   2 H2O + L-1-piperideine-6-carboxylate + NAD(+) ⇌ H(+) + NADH(2-) + L-2-aminoadipate  (intracellular)
   Genes: MetaCyc_GHLS_3798_MONOMER

653. MNXR23466_i, EC 2.3.1.164
   H(+) + CoA + penicillin K + L-2-aminoadipate ⇌ isopenicillin N(1-) + H2O + octanoyl-CoA(4-)  (intracellular)
   Genes: MetaCyc_GHLS_6198_MONOMER

654. Acyl-CoA:isopenicillin N N-acyltransferase (MNXR15811_i), EC 2.3.1.164
   H(+) + CoA + benzylpenicillin(1-) + L-2-aminoadipate ⇌ isopenicillin N(1-) + H2O + phenylacetyl-CoA(4-)  (intracellular)
   Genes: MetaCyc_GHLS_6198_MONOMER
   KEGG R04868

655. MNXR20900_i, EC 1.14.12.13
   H(+) + NADH(2-) + 2-bromobenzoate + dioxygen ⇌ CO(2) + catechol + NAD(+) + bromide  (intracellular)
   Genes: MetaCyc_GHLS_7130_MONOMER or MetaCyc_GHLS_7131_MONOMER or MetaCyc_GHLS_7157_MONOMER

656. MNXR20899_i, EC 1.14.12.13
   H(+) + NADH(2-) + dioxygen + 2-fluorobenzoate ⇌ CO(2) + catechol + NAD(+) + fluoride  (intracellular)
   Genes: MetaCyc_GHLS_7130_MONOMER or MetaCyc_GHLS_7131_MONOMER or MetaCyc_GHLS_7157_MONOMER

657. R02857 (MNXR9911_i), EC 3.8.1.3
   H(+) + glycolate + fluoride ⇌ fluoroacetate + H2O  (intracellular)
   Genes: MetaCyc_GHLS_4561_MONOMER or MetaCyc_GHLS_3203_MONOMER
   KEGG R02857

658. MNXR63176_i, EC 1.14.12.13
   H(+) + NADH(2-) + dioxygen + 2-halobenzoate ⇌ CO(2) + catechol + halide + NAD(+)  (intracellular)
   Genes: MetaCyc_GHLS_7130_MONOMER or MetaCyc_GHLS_7131_MONOMER or MetaCyc_GHLS_7157_MONOMER

659. MNXR37147_i, EC 3.8.1.3
   glycolate + halide ⇌ a haloacetate + H2O  (intracellular)
   Genes: MetaCyc_GHLS_4561_MONOMER or MetaCyc_GHLS_3203_MONOMER

660. MNXR61477_i, EC 3.8.1.10, 3.8.1.2
   H2O + an (S)-2-haloacid ⇌ (R)-2-hydroxyacid + halide  (intracellular)
   Genes: MetaCyc_GHLS_5446_MONOMER or MetaCyc_GHLS_5977_MONOMER or MetaCyc_GHLS_2227_MONOMER

661. MNXR37148_i, EC 3.8.1.5
   halide + a primary alcohol ⇌ 1-haloalkanes + H2O  (intracellular)
   Genes: MetaCyc_GHLS_5268_MONOMER or MetaCyc_GHLS_873_MONOMER or MetaCyc_GHLS_2282_MONOMER or MetaCyc_GHLS_3379_MONOMER

662. MNXR20901_i, EC 1.14.12.13
   H(+) + NADH(2-) + 2-iodobenzoate + dioxygen ⇌ CO(2) + iodide + catechol + NAD(+)  (intracellular)

663. 2-Aryl-2-methylmalonate carboxy-lyase (MNXR48743_i), EC 4.1.1.76
   2-aryl-2-methylmalonic acid ⇌ CO(2) + 2-arylpropionate  (intracellular)
   Genes: MetaCyc_GHLS_4049_MONOMER
   KEGG R05173

664. MNXR22886_i, EC 4.1.1.72
   H(+) + 3-methyl-2-oxobutanoate ⇌ CO(2) + isobutyraldehyde  (intracellular)

665. MNXR22552_i, EC 1.1.1.-
   NADH(2-) + CO(2) + D-ribulose 5-phosphate(2-) ⇌ 6-phosphonatooxy-D-gluconate + NAD(+)  (intracellular)

666. MNXR22092_i, EC 1.18.1.3
   H(+) + a reduced 2[4Fe-4s] ferredoxin + NAD(+) ⇌ NADH(2-) + an oxidized 2[4Fe-4s] ferredoxin  (intracellular)
   Genes: MetaCyc_GHLS_3997_MONOMER or MetaCyc_GHLS_4116_MONOMER or MetaCyc_GHLS_4208_MONOMER or MetaCyc_GHLS_4534_MONOMER or MetaCyc_GHLS_4642_MONOMER or MetaCyc_GHLS_4763_MONOMER or MetaCyc_GHLS_4835_MONOMER or MetaCyc_GHLS_5742_MONOMER or MetaCyc_GHLS_6386_MONOMER or MetaCyc_GHLS_250_MONOMER or MetaCyc_GHLS_2709_MONOMER or MetaCyc_GHLS_2896_MONOMER or MetaCyc_GHLS_7092_MONOMER or MetaCyc_GHLS_7132_MONOMER

667. MNXR20352_i, EC 1.18.1.3
   H(+) + 2 a reduced [2Fe-2S] ferredoxin + NAD(+) ⇌ NADH(2-) + 2 an oxidized [2Fe-2S] ferredoxin  (intracellular)
   Genes: MetaCyc_GHLS_3997_MONOMER or MetaCyc_GHLS_4116_MONOMER or MetaCyc_GHLS_4208_MONOMER or MetaCyc_GHLS_4534_MONOMER or MetaCyc_GHLS_4642_MONOMER or MetaCyc_GHLS_4763_MONOMER or MetaCyc_GHLS_4835_MONOMER or MetaCyc_GHLS_5742_MONOMER or MetaCyc_GHLS_6386_MONOMER or MetaCyc_GHLS_250_MONOMER or MetaCyc_GHLS_2709_MONOMER or MetaCyc_GHLS_2896_MONOMER or MetaCyc_GHLS_7092_MONOMER or MetaCyc_GHLS_7132_MONOMER

668. (2S)-2-{[1-(R)-carboxyethyl]amino}pentanoate dehydrogenase (NAD+, L-aminopentanoate-forming) (MNXR6313_i), EC 1.5.1.28
   H2O + (2S)-2-\{[(1R)-1-carboxylatoethyl]azaniumyl\}pentanoate + NAD(+) ⇌ H(+) + NADH(2-) + pyruvate + L-2-aminopentanoic acid zwitterion  (intracellular)
   Genes: MetaCyc_GHLS_5910_MONOMER
   KEGG R03732

669. MNXR24082_i, EC 1.2.1.28
   H2O + NAD(+) + 3-chlorobenzaldehyde ⇌ 2 H(+) + NADH(2-) + 3-chlorobenzoate  (intracellular)
   Genes: MetaCyc_GHLS_1777_MONOMER